# KEGG_E3_UBIQUITIN-PROTEIN_LIGASE_NEDD4

Organism: Populus trichocarpa
Source: PlantGSEA

E3 ubiquitin-protein ligase NEDD4

Genes (2):
- Potri.006G011700
- Potri.016G012900
